Akkermansia muciniphila Akk16145
================================

Carbohydrate-active enzymes of this genome, by CAZy family (locus or protein name [GenBank protein]).
Taxonomy ID: 239935
Lineage: cellular organisms; Bacteria; Pseudomonadati; PVC group; Verrucomicrobiota; Verrucomicrobiia; Verrucomicrobiales; Akkermansiaceae; Akkermansia
Glycoside Hydrolases (GH) in 57 proteins; GlycosylTransferases (GT) in 55 proteins; Polysaccharide Lyases (PL) in 1 proteins; Carbohydrate Esterases (CE) in 4 proteins; Carbohydrate-Binding Modules (CBM) in 8 proteins

GH2 (6): J5W48_09375 [QWP38433.1]; J5W48_03145 [QWP39650.1]; J5W48_01895 [QWP39408.1]; J5W48_09380 [QWP38434.1]; J5W48_04950 [QWP39982.1]; J5W48_08610 [QWP38289.1]
GH2+CBM32 (1): J5W48_09385 [QWP38435.1]
GH3 (1): J5W48_12335 (NagZ) [QWP38992.1]
GH13 (3): J5W48_09245 (fragment) [QWP38409.1]; J5W48_10200 [QWP40332.1]; J5W48_09870 [QWP38524.1]
GH16 (3): J5W48_05280 [QWP40040.1]; J5W48_12305 [QWP38987.1]; J5W48_04395 (fragment) [QWP39880.1]
GH20 (11): J5W48_12585 [QWP39040.1]; J5W48_12505 [QWP39025.1]; J5W48_11220 [QWP38777.1]; J5W48_10760 [QWP38691.1]; J5W48_05835 [QWP40144.1]; J5W48_02430 [QWP39513.1]; J5W48_10215 [QWP38588.1]; J5W48_05245 [QWP40033.1]; J5W48_09395 [QWP38437.1]; J5W48_02290 [QWP39485.1]; J5W48_11215 [QWP38776.1]
GH27 (1): J5W48_06975 [QWP37995.1]
GH29 (1): J5W48_00050 [QWP39080.1]
GH29+CBM32 (1): J5W48_02410 [QWP39509.1]
GH31 (1): J5W48_10505 [QWP38645.1]
GH31+CBM32 (1): J5W48_05720 [QWP40122.1]
GH33 (2): J5W48_10340 [QWP38613.1]; J5W48_04140 [QWP39833.1]
GH35 (1): J5W48_04670 [QWP39931.1]
GH35+CBM32 (1): J5W48_09495 [QWP38456.1]
GH36 (3): J5W48_03030 [QWP39627.1]; J5W48_05150 [QWP40014.1]; J5W48_01470 [QWP39336.1]
GH43 (1): J5W48_04260 [QWP39855.1]
GH57 (1): J5W48_10495 [QWP38643.1]
GH63 (1): J5W48_07370 [QWP38063.1]
GH73 (1): J5W48_10115 [QWP38571.1]
GH77 (1): J5W48_09160 [QWP38393.1]
GH84 (2): J5W48_02495 [QWP39526.1]; J5W48_00380 [QWP39136.1]
GH89 (2): J5W48_00425 [QWP39144.1]; J5W48_07165 [QWP38027.1]
GH95 (2): J5W48_06375 [QWP40248.1]; J5W48_01335 [QWP39309.1]
GH97 (1): J5W48_07965 (fragment) [QWP38171.1]
GH105 (1): J5W48_05220 [QWP40028.1]
GH109 (1): J5W48_05530 [QWP40086.1]
GH110 (1): J5W48_08215 [QWP38212.1]
GH177 (1): J5W48_07120 [QWP38023.1]
GH181 (1): J5W48_08620 (fragment) [QWP38291.1]
GHnc (1): J5W48_00980 [QWP40262.1]
GT2 (17): J5W48_02940 [QWP39610.1]; J5W48_03780 [QWP39766.1]; J5W48_12155 [QWP38957.1]; J5W48_08965 [QWP38355.1]; J5W48_03765 [QWP39763.1]; J5W48_09945 [QWP38539.1]; J5W48_08960 [QWP38354.1]; J5W48_03770 [QWP39764.1]; J5W48_06035 [QWP40182.1]; J5W48_04585 [QWP39915.1]; J5W48_12215 [QWP38969.1]; J5W48_04600 [QWP39918.1]; J5W48_12225 [QWP38971.1]; J5W48_03525 (fragment) [QWP39720.1]; J5W48_04210 [QWP39845.1]; J5W48_03775 [QWP39765.1]; J5W48_12220 [QWP38970.1]
GT4 (11): J5W48_06070 [QWP40189.1]; J5W48_02650 (fragment) [QWP39555.1]; J5W48_07880 [QWP38156.1]; J5W48_12190 [QWP38964.1]; J5W48_10500 [QWP38644.1]; J5W48_04615 [QWP39921.1]; J5W48_12160 [QWP38958.1]; J5W48_12195 [QWP38965.1]; J5W48_12165 [QWP38959.1]; J5W48_12200 [QWP38966.1]; J5W48_12170 [QWP38960.1]
GT8 (5): J5W48_03515 (fragment) [QWP39718.1]; J5W48_05630 [QWP40106.1]; J5W48_03510 (fragment) [QWP39717.1]; J5W48_04580 [QWP39914.1]; J5W48_05635 [QWP40107.1]
GT9 (1): J5W48_04590 [QWP39916.1]
GT10 (1): J5W48_04620 [QWP39922.1]
GT11 (1): J5W48_06645 [QWP37935.1]
GT19 (1): J5W48_11410 (LpxB) [QWP38811.1]
GT26 (1): J5W48_05300 [QWP40044.1]
GT28 (2): J5W48_03860 (MurG) [QWP39781.1]; J5W48_03620 [QWP39735.1]
GT30 (1): J5W48_02820 [QWP39588.1]
GT32 (2): J5W48_06650 [QWP37936.1]; J5W48_09830 [QWP38517.1]
GT35 (1): J5W48_01580 (GlgP) [QWP39354.1]
GT51 (3): J5W48_01235 [QWP39290.1]; J5W48_12430 [QWP39011.1]; J5W48_07275 [QWP38046.1]
GT119 (1): J5W48_03855 [QWP39780.1]
GTnc (7): J5W48_04430 [QWP39887.1]; J5W48_03495 [QWP39714.1]; J5W48_06065 [QWP40188.1]; J5W48_03490 [QWP39713.1]; J5W48_04630 (fragment) [QWP39924.1]; J5W48_06640 [QWP37934.1]; J5W48_12185 [QWP38963.1]
PL38 (1): J5W48_04710 [QWP39938.1]
CE4 (1): J5W48_08400 [QWP38249.1]
CE9 (1): J5W48_03750 (NagA) [QWP39760.1]
CE11 (1): J5W48_10730 [QWP38685.1]
CE20 (1): J5W48_02710 [QWP39567.1]
CBM32+GH123 (1): J5W48_04830 [QWP39960.1]
CBM50 (1): J5W48_04935 [QWP39979.1]
CBM51+GH110 (1): J5W48_02850 [QWP39594.1]
CBMnc (1): J5W48_08080 [QWP38190.1]